pyruvate fermentation to ethanol II

Organism: Daucus carota subsp. Sativus
Source: CarrotCyc enzyme list, placed on PMN pathways by enzyme name (computationally predicted pathway/genome database)

Identifier: PWY-5486
Synonyms: pyruvic acid fermentation to ethanol II
Pathway class: Pyruvate Fermentation to Ethanol
Linked pathways: pyruvate -> chitin deacetylation
Evidence in the reference record: computational

Summary (from the reference record of this pathway):
Plants need to be able to survive under low oxygen conditions, for example, during flooding. In order to be able to maintain glycolysis under these conditions, they need to regenerate NAD+ through fermentation. There is evidence for the presence of the two enzymes required for the conversion of pyruvate to ethanol via an acetaldehyde intermediate in Arabidopsis [PMID 12857811]. In general, this is a common natural pathway that is also used for the generation of alcoholic beverages and breads. The enzyme pyruvate decarboxylase (PDC) catalyzes the key step of this pathway. This enzyme is common in higher plants and fungi, but is rare in prokaryotes, and completely absent in animals[PMID 9655927]. The only prokaryotes in which PDC activity has been confirmed (as of 2007) are Zymomonas mobilis, Sarcina ventriculi, Clostridium botulinum, Acetobacter species and Erwinia amylovora. While the pathway in mostly known for its occurence in yeast, it is also common in higher plants upon conditions of oxygen deprivation caused by flooding (see sucrose degradation II (sucrose synthase)). General Background This pathway describes a fermentation of pyruvate to ethanol, a common natural pathway that is also used for the generation of alcoholic beverages and breads. The enzyme ENZRXN-12106 (PDC) catalyzes the key step of this pathway. This enzyme is common in higher plants and fungi, but is rare in prokaryotes, and completely absent in animals [PMID 9655927]. The only prokaryotes in which PDC activity has been confirmed (as of 2007) are Zymomonas mobilis, Clostridium ventriculi, Clostridium botulinum, Acetobacter species and Erwinia amylovora. While the pathway in mostly known for its occurence in yeast, it is also common in higher plants upon conditions of oxygen deprivation caused by flooding (see sucrose degradation II (sucrose synthase)).

Reactions in order:
1. H+ + pyruvate => acetaldehyde + CO2 (EC 4.1.1.1; RXN-6161)
   no enzyme is linked to this step in the database
2. acetaldehyde + NADH + H+ <=> ethanol + NAD+ (EC 1.1.1.1; ALCOHOL-DEHYDROG-RXN)
   enzyme: alcohol dehydrogenase, encoded by DCAR_023241, DCAR_006564, DCAR_006539, DCAR_014409, DCAR_014410, DCAR_000552, DCAR_009386, DCAR_009387, DCAR_020426

Genes (9): DCAR_023241, DCAR_006564, DCAR_006539, DCAR_014409, DCAR_014410, DCAR_000552, DCAR_009386, DCAR_009387, DCAR_020426
